Protein modification > phosphorylation > CMGC protein kinase superfamily > CK-II protein kinase heterodimer > regulatory subunit beta
Aquilegia oxysepala, MapMan bin assignment (PLAZA 5.0)

Identifier: 18.4.3.9.2
Parent bin: Protein modification > phosphorylation > CMGC protein kinase superfamily > CK-II protein kinase heterodimer

Genes assigned to this bin (2):
- Aqoxy3G02603
- Aqoxy7G00834
